Gm4553
Organism: Mus musculus (translated from human by orthology)
Evidence: text mining, prediction, high-throughput screens or automatic expansion of pathway diagrams; not curated as such by hand
Identifier: A0A1B0GSA9

Text-mined or predicted regulation:
1. Transcription factors without a cited paper, each regulates transcription of Gm4553: Ctcf, Esr1, Foxa1, Gata3, Hnf4a, Tfap2c [PAZAR, DoRothEA confidence D]